Organism: Physcomitrium patens
Source: MapMan bin assignment (PLAZA 5.0)

Component mtRPL1 (2):
LOC112272968 LOC112276879

Component mtRPL10 or psRPL10 (3):
LOC112286105, Pp3c11_2850, LOC112279061

Component mtRPL11 (1):
- LOC112282524 (uncharacterized LOC112282524)

Component mtRPL13 (1):
LOC112287439

Component mtRPL14 (1):
- LOC112279481 (uncharacterized LOC112279481)

Component mtRPL15 (1):
LOC112277190

Component mtRPL16 (1):
Pp3c2_23477

Component mtRPL17 (1):
LOC112293151

Component mtRPL18 (1):
LOC112278786

Component mtRPL19 (3):
LOC112276428, LOC112273357, LOC112275988

Component mtRPL20 (1):
LOC112272940

Component mtRPL21 (1):
LOC112280151

Component mtRPL22 (1):
LOC112285439

Component mtRPL23 (1):
LOC112287596

Component mtRPL24 (1):
LOC112275999

Component mtRPL27 (1):
LOC112295960

Component mtRPL28 (1):
- Pp3c2_35700

Component mtRPL29 (2):
LOC112291440 LOC112294513

Component mtRPL30 (1):
LOC112277877

Component mtRPL33 (1):
LOC112277239

Component mtRPL36 (1):
LOC112292732

Component mtRPL3 (1):
LOC112275519

Component mtRPL4 (1):
- LOC112290157 (uncharacterized LOC112290157)

Component mtRPL7/L12 (4):
Pp3c21_6760 LOC112280127 LOC112272690 LOC112289207

Component mtRPL9 (1):
LOC112286943

MapMan bin: Protein biosynthesis > organelle machinery > mitochondrial ribosome > large ribosomal subunit proteome
Identifier: 17.7.1.1
Parent bin: Protein biosynthesis > organelle machinery > mitochondrial ribosome
Child terms with annotated genes: Protein biosynthesis > organelle machinery > mitochondrial ribosome > large ribosomal subunit proteome > component mtRPL1 (2); Protein biosynthesis > organelle machinery > mitochondrial ribosome > large ribosomal subunit proteome > component mtRPL10 or psRPL10 (3); Protein biosynthesis > organelle machinery > mitochondrial ribosome > large ribosomal subunit proteome > component mtRPL11 (1); Protein biosynthesis > organelle machinery > mitochondrial ribosome > large ribosomal subunit proteome > component mtRPL13 (1); Protein biosynthesis > organelle machinery > mitochondrial ribosome > large ribosomal subunit proteome > component mtRPL14 (1); Protein biosynthesis > organelle machinery > mitochondrial ribosome > large ribosomal subunit proteome > component mtRPL15 (1); Protein biosynthesis > organelle machinery > mitochondrial ribosome > large ribosomal subunit proteome > component mtRPL16 (1); Protein biosynthesis > organelle machinery > mitochondrial ribosome > large ribosomal subunit proteome > component mtRPL17 (1); Protein biosynthesis > organelle machinery > mitochondrial ribosome > large ribosomal subunit proteome > component mtRPL18 (1); Protein biosynthesis > organelle machinery > mitochondrial ribosome > large ribosomal subunit proteome > component mtRPL19 (3); Protein biosynthesis > organelle machinery > mitochondrial ribosome > large ribosomal subunit proteome > component mtRPL20 (1); Protein biosynthesis > organelle machinery > mitochondrial ribosome > large ribosomal subunit proteome > component mtRPL21 (1); Protein biosynthesis > organelle machinery > mitochondrial ribosome > large ribosomal subunit proteome > component mtRPL22 (1); Protein biosynthesis > organelle machinery > mitochondrial ribosome > large ribosomal subunit proteome > component mtRPL23 (1); Protein biosynthesis > organelle machinery > mitochondrial ribosome > large ribosomal subunit proteome > component mtRPL24 (1); Protein biosynthesis > organelle machinery > mitochondrial ribosome > large ribosomal subunit proteome > component mtRPL27 (1); Protein biosynthesis > organelle machinery > mitochondrial ribosome > large ribosomal subunit proteome > component mtRPL28 (1); Protein biosynthesis > organelle machinery > mitochondrial ribosome > large ribosomal subunit proteome > component mtRPL29 (2); Protein biosynthesis > organelle machinery > mitochondrial ribosome > large ribosomal subunit proteome > component mtRPL30 (1); Protein biosynthesis > organelle machinery > mitochondrial ribosome > large ribosomal subunit proteome > component mtRPL33 (1); Protein biosynthesis > organelle machinery > mitochondrial ribosome > large ribosomal subunit proteome > component mtRPL36 (1); Protein biosynthesis > organelle machinery > mitochondrial ribosome > large ribosomal subunit proteome > component mtRPL3 (1); Protein biosynthesis > organelle machinery > mitochondrial ribosome > large ribosomal subunit proteome > component mtRPL4 (1); Protein biosynthesis > organelle machinery > mitochondrial ribosome > large ribosomal subunit proteome > component mtRPL7/L12 (4); Protein biosynthesis > organelle machinery > mitochondrial ribosome > large ribosomal subunit proteome > component mtRPL9 (1)
